MapMan bin: Phytohormone action > signalling peptides > NCRP (non-cysteine-rich-peptide) category > PIP/PIPL-peptide activity
Species: Utricularia gibba
Database: MapMan bin assignment (PLAZA 5.0)
Identifier: 11.10.1.1
Parent bin: Phytohormone action > signalling peptides > NCRP (non-cysteine-rich-peptide) category
Child terms with annotated genes: Phytohormone action > signalling peptides > NCRP (non-cysteine-rich-peptide) category > PIP/PIPL-peptide activity > PIP/PIPL-precursor polypeptide (3)

Phytohormone action > signalling peptides > NCRP (non-cysteine-rich-peptide) category > PIP/PIPL-peptide activity > PIP/PIPL-precursor polypeptide (3):
unitig_744.g24543, unitig_22.g6762, unitig_748.g8600
